Organism: Paracoccus limosus. Proteins placed by automatic annotation (unreviewed entries).

Other members. Genes: cobA (GL279_07650, A0A844H4U9)

Pathway: siroheme biosynthesis (porphyrin-containing compound metabolism) in Paracoccus limosus.
